AGORA2 Enterococcus faecalis ERR1204022: Pyruvate metabolism
Organism: Enterococcus faecalis ERR1204022
17 reactions and 23 genes.

1. acetaldehyde dehydrogenase (acetylating) (ACALD), EC 1.2.1.10
   Acetaldehyde + CoA + NAD+ <=> Acetyl-CoA + H+ + NADH  (cytosol)
   Genes: ERR1204022.contigs.RAST.CDS.1667 or ERR1204022.contigs.RAST.CDS.1941

2. Acetyl-CoA:carbon-dioxide ligase (ADP-forming) (ACCOACL), EC 6.4.1.2
   Acetyl-CoA + Carboxybiotin-carboxyl-carrier protein => Holocarboxylase (biotin covalent bound to Lys residue of apoC) + Malonyl-CoA  (cytosol)
   Genes: ERR1204022.contigs.RAST.CDS.415 and ERR1204022.contigs.RAST.CDS.416

3. Pyruvate-flavodoxin oxidoreductase (EC 1.2.7.-) (POR4), EC 1.2.7.1
   Acetyl-CoA + CO2 + Reduced ferredoxin <=> CoA + Oxidized ferredoxin + H+ + Pyruvate  (cytosol)
   Genes: ERR1204022.contigs.RAST.CDS.2375 or ERR1204022.contigs.RAST.CDS.2655 or ERR1204022.contigs.RAST.CDS.2374

4. pyruvate formate lyase (PFL), EC 2.3.1.54
   CoA + Pyruvate => Acetyl-CoA + Formate  (cytosol)
   Genes: ERR1204022.contigs.RAST.CDS.1952 or ERR1204022.contigs.RAST.CDS.1953

5. phosphotransacetylase (PTAr), EC 2.3.1.8
   Acetyl-CoA + phosphate <=> Acetyl phosphate + CoA  (cytosol)
   Genes: ERR1204022.contigs.RAST.CDS.1618

6. acetate kinase (ACKr), EC 2.7.2.1
   Acetate + ATP <=> Acetyl phosphate + ADP  (cytosol)
   Genes: ERR1204022.contigs.RAST.CDS.2760

7. alcohol dehydrogenase (glycerol) (ALCD19), EC 1.1.1.1
   D-Glyceraldehyde + H+ + NADH <=> Glycerol + NAD+  (cytosol)
   Genes: ERR1204022.contigs.RAST.CDS.1932 or ERR1204022.contigs.RAST.CDS.1667

8. alcohol dehydrogenase (butanol) (ALCD4), EC 1.1.1.-
   butanol + NAD+ <=> Butanal + H+ + NADH  (cytosol)
   Genes: unknown gene and ERR1204022.contigs.RAST.CDS.766

9. Dihydroxyacetone phosphotransferase (DHAPT), EC 2.7.1.121
   glycerone + Phosphoenolpyruvate => Dihydroxyacetone phosphate + Pyruvate  (cytosol)
   Genes: ERR1204022.contigs.RAST.CDS.192 or ERR1204022.contigs.RAST.CDS.192 or ERR1204022.contigs.RAST.CDS.190 or ERR1204022.contigs.RAST.CDS.191

10. Methylglyoxal Synthase (MGSA), EC 4.2.3.3
   Dihydroxyacetone phosphate => methylglyoxal + phosphate  (cytosol)
   Genes: ERR1204022.contigs.RAST.CDS.1628

11. Lactoylglutathione Lyase (LGTHL), EC 4.4.1.5
   Reduced glutathione + methylglyoxal => (R)-S-lactoylglutathionate(1-)  (cytosol)
   Genes: ERR1204022.contigs.RAST.CDS.1388

12. Hydroxyacylglutathione Hydrolase (GLYOX), EC 3.1.2.6
   H2O + (R)-S-lactoylglutathionate(1-) => Reduced glutathione + H+ + D-lactate  (cytosol)
   Genes: ERR1204022.contigs.RAST.CDS.2450

13. Lactaldehyde Dehydrogenase (LCADi), EC 1.2.1.22
   H2O + (S)-lactaldehyde + NAD+ => 2 H+ + L-lactate + NADH  (cytosol)
   Genes: ERR1204022.contigs.RAST.CDS.823

14. L-Lactate dehydrogenase, irreversible (L_LACD)
   2 Ferricytochrome c + L-lactate => 2 Ferrocytochrome C + 2 H+ + Pyruvate  (cytosol)
   Genes: ERR1204022.contigs.RAST.CDS.824 or ERR1204022.contigs.RAST.CDS.1292

15. L-Lactate dehydrogenase (ubiquinone) (L_LACD2), EC 1.1.2.3
   L-lactate + Ubiquinone-8 => Pyruvate + Ubiquinol-8  (cytosol)
   Genes: ERR1204022.contigs.RAST.CDS.824 or ERR1204022.contigs.RAST.CDS.1292

16. L-Lactate dehydrogenase (menaquinone) (L_LACD3), EC 1.1.2.3
   L-lactate + Menaquinone 8 => Menaquinol 8 + Pyruvate  (cytosol)
   Genes: ERR1204022.contigs.RAST.CDS.1292 or ERR1204022.contigs.RAST.CDS.824

17. Malic Enzyme (NADP) (ME2), EC 1.1.1.40
   L-malate + NADP+ => CO2 + NADPH + Pyruvate  (cytosol)
   Genes: ERR1204022.contigs.RAST.CDS.1448

Genes: ERR1204022.contigs.RAST.CDS.1667, ERR1204022.contigs.RAST.CDS.1941, ERR1204022.contigs.RAST.CDS.415, ERR1204022.contigs.RAST.CDS.416, ERR1204022.contigs.RAST.CDS.2760, ERR1204022.contigs.RAST.CDS.1932, ERR1204022.contigs.RAST.CDS.766, ERR1204022.contigs.RAST.CDS.192, ERR1204022.contigs.RAST.CDS.190, ERR1204022.contigs.RAST.CDS.191, ERR1204022.contigs.RAST.CDS.2450, ERR1204022.contigs.RAST.CDS.823, ERR1204022.contigs.RAST.CDS.1388, ERR1204022.contigs.RAST.CDS.824, ERR1204022.contigs.RAST.CDS.1292, ERR1204022.contigs.RAST.CDS.1448, ERR1204022.contigs.RAST.CDS.1628, ERR1204022.contigs.RAST.CDS.1952, ERR1204022.contigs.RAST.CDS.1953, ERR1204022.contigs.RAST.CDS.2375, ERR1204022.contigs.RAST.CDS.2655, ERR1204022.contigs.RAST.CDS.2374, ERR1204022.contigs.RAST.CDS.1618